# Pentose and glucuronate interconversions - Paracoccus liaowanqingii
KEGG pathway plia00040
Organism: Paracoccus liaowanqingii (Prokaryotes > Bacteria > Alphaproteobacteria > Paracoccus)
Derived from the reference map by orthology, which does not show that the pathway is active here.
Only part of this genome's gene assignments is listed here.
Class: Metabolism > Carbohydrate metabolism

## Glucuronate degradation, glucuronate => pyruvate + glyceraldehyde-3P (module M00061, complete in this genome)
1. D-Glucuronate <=> D-Fructuronate (R01482, EC 5.3.1.12). Catalysed by glucuronate isomerase: uxaC (E4191_09840).
2. D-Fructuronate <=> D-Mannonate. D-Mannonate + NAD+ <=> D-Fructuronate + NADH + H+ (R02454, EC 1.1.1.57). Catalysed by fructuronate reductase: E4191_09805.
3. D-Mannonate <=> 2-Dehydro-3-deoxy-D-gluconate. D-Mannonate <=> 2-Dehydro-3-deoxy-D-gluconate + H2O (R05606, EC 4.2.1.8). Catalysed by mannonate dehydratase: uxuA (E4191_19990).
4. 2-Dehydro-3-deoxy-D-gluconate <=> 2-Dehydro-3-deoxy-6-phospho-D-gluconate. ATP + 2-Dehydro-3-deoxy-D-gluconate <=> ADP + 2-Dehydro-3-deoxy-6-phospho-D-gluconate (R01541, EC 2.7.1.45). Catalysed by 2-dehydro-3-deoxygluconokinase: E4191_09795.
5. 2-Dehydro-3-deoxy-6-phospho-D-gluconate <=> Pyruvate + D-Glyceraldehyde 3-phosphate. 2-Dehydro-3-deoxy-6-phospho-D-gluconate <=> D-Glyceraldehyde 3-phosphate + Pyruvate (R05605, EC 4.1.2.14). Catalysed by 2-dehydro-3-deoxyphosphogluconate aldolase / (4S)-4-hydroxy-2-oxoglutarate aldolase: eda (E4191_09370).

## Further reactions
UDP-glucose <=> UDP-glucuronate. UDP-glucose + H2O + 2 NAD+ <=> UDP-glucuronate + 2 NADH + 2 H+ (R00286, EC 1.1.1.22). Catalysed by UDPglucose 6-dehydrogenase: E4191_16695, E4191_21015.
Xylitol <=> D-Xylulose. Xylitol + NAD+ <=> D-Xylulose + NADH + H+ (R01896, EC 1.1.1.9). Catalysed by D-xylulose reductase: E4191_06355.
D-Xylulose <=> D-Xylulose 5-phosphate. ATP + D-Xylulose <=> ADP + D-Xylulose 5-phosphate (R01639, EC 2.7.1.17). Catalysed by xylulokinase: xylB (E4191_21065).
D-Glucose 1-phosphate => UDP-glucose. UTP + D-Glucose 1-phosphate <=> Diphosphate + UDP-glucose (R00289, EC 2.7.7.9). Catalysed by UTP--glucose-1-phosphate uridylyltransferase: E4191_14740.
D-Galacturonate <=> D-Tagaturonate (R01983, EC 5.3.1.12). Catalysed by glucuronate isomerase: uxaC.
L-Xylulose <=> L-Lyxose (R01906, EC 5.3.1.-). Catalysed by L-rhamnose isomerase / sugar isomerase: rhaI (E4191_21230).
D-Xylonate <=> 2-Dehydro-3-deoxy-D-xylonate. D-Xylonate <=> 2-Dehydro-3-deoxy-D-xylonate + H2O (R02429, EC 4.2.1.82). Catalysed by xylonate dehydratase: E4191_19905.
2,5-Dioxopentanoate => 2-Oxoglutarate. 2,5-Dioxopentanoate + NADP+ + H2O <=> 2-Oxoglutarate + NADPH + H+ (R00264, EC 1.2.1.26). Catalysed by 2,5-dioxopentanoate dehydrogenase: E4191_18095, E4191_18165, E4191_18490.
D-Xylose <=> D-Xylulose (R01432, EC 5.3.1.5). Catalysed by xylose isomerase: xylA (E4191_19855), E4191_20855.
5-Dehydro-4-deoxy-D-glucuronate <=> (4S)-4,6-Dihydroxy-2,5-dioxohexanoate (R04383, EC 5.3.1.17). Catalysed by 4-deoxy-L-threo-5-hexosulose-uronate ketol-isomerase: kduI (E4191_09815).
4-Deoxy-L-threo-hex-4-enopyranuronate <=> 5-Dehydro-4-deoxy-D-glucuronate (R13196, EC 4.2.99.25). Catalysed by unsaturated pyranuronate lyase: E4191_09820.
2-Dehydro-3-deoxy-D-gluconate <=> (4S)-4,6-Dihydroxy-2,5-dioxohexanoate. 2-Dehydro-3-deoxy-D-gluconate + NAD+ <=> (4S)-4,6-Dihydroxy-2,5-dioxohexanoate + NADH + H+ (R01542, EC 1.1.1.127). Catalysed by 2-dehydro-3-deoxy-D-gluconate 5-dehydrogenase: kduD (E4191_09810).
D-Ribulose 5-phosphate <=> D-Xylulose 5-phosphate (R01529, EC 5.1.3.1). Catalysed by ribulose-phosphate 3-epimerase: E4191_00780.

## Modules complete in this genome
Glucuronate degradation, glucuronate => pyruvate + glyceraldehyde-3P (M00061)
